Organism: Larkinella humicola. Proteins placed by automatic annotation (unreviewed entries).

Member: 6-carboxytetrahydropterin synthase (EC 4.1.2.50). Genes: F0P93_02460 (A0A5N1JJK5), F0P93_05030 (A0A5N1JKV3)
  7,8-dihydroneopterin 3'-triphosphate + H2O = 6-carboxy-5,6,7,8-tetrahydropterin + triphosphate + acetaldehyde + 2 H(+) [RHEA:27966]
Member: 7-carboxy-7-deazaguanine synthase (EC 4.3.99.3). Genes: queE (F0P93_03940, A0A5N1JMI9)
  6-carboxy-5,6,7,8-tetrahydropterin + H(+) = 7-carboxy-7-carbaguanine + NH4(+) [RHEA:27974]

Pathway: 7-cyano-7-deazaguanine biosynthesis (purine metabolism) in Larkinella humicola.
